Organism: Bifidobacterium bombi DSM 19703. Proteins placed by automatic annotation (unreviewed entries).

Sub-pathway: CoA from (R)-pantothenate
Step 1 of 5: pantothenate kinase (EC 2.7.1.33). Genes: coaX (BBOMB_0410, A0A080N298)
  (R)-pantothenate + ATP = (R)-4'-phosphopantothenate + ADP + H(+) [RHEA:16373]
Step 4 of 5: pantetheine-phosphate adenylyltransferase (EC 2.7.7.3). Genes: coaD (BBOMB_0828, A0A080N3C7)
  (R)-4'-phosphopantetheine + ATP + H(+) = 3'-dephospho-CoA + diphosphate [RHEA:19801]
Step 5 of 5: dephospho-CoA kinase (EC 2.7.1.24). Genes: coaE (BBOMB_0533, A0A080N2T6)
  3'-dephospho-CoA + ATP = ADP + CoA + H(+) [RHEA:18245]

Pathway: coenzyme A biosynthesis (cofactor biosynthesis) in Bifidobacterium bombi DSM 19703.
